Xylan Metabolism in Pleomorphomonas oryzae DSM 16300
Subsystem of EMBL GEMs Pleomorphomonas oryzae DSM 16300, a genome-scale metabolic model of Pleomorphomonas oryzae DSM 16300. It holds 4 reactions and 2 genes.
The model file names no subsystems; reactions are grouped by the subsystem or pathway that their identifiers have in BiGG, VMH, KEGG or MetaCyc, so a group may be only a fragment of its pathway.

1. Alpha-glucuronidase, de-branching xylan
   H2O + Xylan (4 backbone units, 1 glcur side chain) <-> D-Glucuronate + Xylotetraose  (cytosol)

2. Exo-xylosidase
   3 H2O + Xylotetraose <-> 4 D-Xylose  (cytosol)
   Genes: WP_026791651.1 or WP_036839292.1

3. Exo-xylosidase
   2 H2O + Xylotriose <-> 3 D-Xylose  (cytosol)
   Genes: WP_026791651.1 or WP_036839292.1

4. Exo-xylosidase
   H2O + Xylobiose <-> 2 D-Xylose  (cytosol)
   Genes: WP_026791651.1 or WP_036839292.1